Peroxisome - Panthera tigris altaica (Amur tiger)
KEGG pathway ptg04146
Organism: Panthera tigris altaica (Amur tiger) (Eukaryotes > Animals > Mammals > Carnivora)
Genes are placed on KEGG's reference pathway by orthology. The organism may not use every step.
Class: Cellular Processes > Transport and catabolism

[Interactions and regulation (reference wiring, genes placed by orthology)]
- PEX1 is linked to PEX6 (relation type not given).
- PEX6 is linked to PEX26 (relation type not given).
- PEX7 is linked to PEX5L/PEX5 (relation type not given).
- PEX5L/PEX5 is linked to PEX14 (relation type not given).
- PEX13 is linked to PEX14 (relation type not given).

[Genes]
- IDH2 (102962124): isocitrate dehydrogenase (NADP(+)) 2, mitochondrial [K00031; EC 1.1.1.42]
- IDH1 (102967152): isocitrate dehydrogenase (NADP(+)) 1, cytosolic [K00031; EC 1.1.1.42]
- 102969928: xanthine dehydrogenase/oxidase [K00106; EC 1.17.1.4, 1.17.3.2]
- ACOX3 (102949456): acyl-CoA oxidase 3, pristanoyl [K00232; EC 1.3.3.6]
- ACOX1 (102964654): acyl-CoA oxidase 1 [K00232; EC 1.3.3.6]
- DDO (102959001): D-aspartate oxidase [K00272; EC 1.4.3.1]
- DAO (102965053): D-amino acid oxidase [K00273; EC 1.4.3.3]
- PIPOX (102957447): pipecolic acid and sarcosine oxidase [K00306; EC 1.5.3.1, 1.5.3.7]
- PAOX (102954249): polyamine oxidase [K00308; EC 1.5.3.13]
- PHYH (102957487): phytanoyl-CoA 2-hydroxylase [K00477; EC 1.14.11.18]
- CRAT (102957190): carnitine O-acetyltransferase [K00624; EC 2.3.1.7]
- GNPAT (102968870): glyceronephosphate O-acyltransferase [K00649; EC 2.3.1.42]
- BAAT (102969591): bile acid-CoA:amino acid N-acyltransferase [K00659; EC 2.3.1.65, 3.1.2.27, 3.1.2.2]
- 102969870: acyl-coenzyme A amino acid N-acyltransferase 2-like [K00659; EC 2.3.1.65, 3.1.2.27, 3.1.2.2]
- AGPS (102967317): alkylglycerone phosphate synthase [K00803; EC 2.5.1.26]
- AGXT (102960731): alanine-glyoxylate aminotransferase [K00830; EC 2.6.1.44, 2.6.1.45, 2.6.1.51]
- MVK (102961714): mevalonate kinase [K00869; EC 2.7.1.36]
- MLYCD (102957973): malonyl-CoA decarboxylase [K01578; EC 4.1.1.9]
- HMGCL (102964624): 3-hydroxymethyl-3-methylglutaryl-CoA lyase [K01640; EC 4.1.3.4]
- HMGCLL1 (102965458): 3-hydroxymethyl-3-methylglutaryl-CoA lyase like 1 [K01640; EC 4.1.3.4]
- AMACR (102958054): alpha-methylacyl-CoA racemase [K01796; EC 5.1.99.4]
- ACSL4 (102950502): acyl-CoA synthetase long-chain family member 4 [K01897; EC 6.2.1.3]
- ACSL1 (102953211): acyl-CoA synthetase long-chain family member 1 [K01897; EC 6.2.1.3]
- ACSL5 (102963387): acyl-CoA synthetase long-chain family member 5 [K01897; EC 6.2.1.3]
- ACSL6 (102966851): acyl-CoA synthetase long-chain family member 6 [K01897; EC 6.2.1.3]
- ACSL3 (102970431): acyl-CoA synthetase long-chain family member 3 [K01897; EC 6.2.1.3]
- NUDT12 (102959161): nudix hydrolase 12 [K03426; EC 3.6.1.22]
- NUDT13 (102966228): nudix hydrolase 13 [K03426; EC 3.6.1.22]
- CAT (102956762): catalase [K03781; EC 1.11.1.6]
- SOD2 (102950357): superoxide dismutase 2 [K04564; EC 1.15.1.1]
- SOD1 (102956226): superoxide dismutase 1 [K04565; EC 1.15.1.1]
- ABCD2 (102958208): ATP binding cassette subfamily D member 2 [K05676; EC 7.6.2.4]
- ABCD3 (102962280): ATP binding cassette subfamily D member 3 [K05677; EC 7.6.2.4]
- ABCD4 (102958425): ATP binding cassette subfamily D member 4 [K05678; EC 7.6.2.8]
- CROT (102972245): carnitine O-octanoyltransferase [K05940; EC 2.3.1.137]
- PEX2 (102954534): peroxisomal biogenesis factor 2 [K06664; EC 2.3.2.27, 2.3.2.36]
- ACAA1 (102967023): acetyl-CoA acyltransferase 1 [K07513; EC 2.3.1.16]
- EHHADH (102965690): enoyl-CoA hydratase and 3-hydroxyacyl CoA dehydrogenase [K07514; EC 4.2.1.17, 1.1.1.35, 5.3.3.8]
- PECR (102972291): peroxisomal trans-2-enoyl-CoA reductase [K07753; EC 1.3.1.38]
- EPHX2 (102957184): epoxide hydrolase 2 [K08726; EC 3.3.2.10, 3.1.3.76]
- SLC27A2 (102957883): solute carrier family 27 member 2 [K08746; EC 6.2.1.-, 6.2.1.3]
- SCP2 (102951550): sterol carrier protein 2 [K08764; EC 2.3.1.176]
- ACOX2 (102972085): acyl-CoA oxidase 2 [K10214; EC 1.17.99.3]
- DHRS4 (102951758): dehydrogenase/reductase SDR family member 4 [K11147; EC 1.1.-.-]
- PRDX5 (102960573): peroxiredoxin 5 [K11187; EC 1.11.1.24]
- HAO2 (102957001): hydroxyacid oxidase 2 [K11517; EC 1.1.3.15]
- HAO1 (102961412): hydroxyacid oxidase 1 [K11517; EC 1.1.3.15]
- ACOT8 (102970206): acyl-CoA thioesterase 8 [K11992; EC 3.1.2.27]
- HACL1 (102951290): 2-hydroxyacyl-CoA lyase 1 [K12261; EC 4.1.2.63]
- HSD17B4 (102968873): hydroxysteroid 17-beta dehydrogenase 4 [K12405; EC 1.1.1.-, 4.2.1.107, 4.2.1.119]
- ECH1 (102964312): enoyl-CoA hydratase 1 [K12663; EC 5.3.3.21]
- DECR2 (102970768): 2,4-dienoyl-CoA reductase 2 [K13237; EC 1.3.1.124]
- ECI2 (102959612): enoyl-CoA delta isomerase 2 [K13239; EC 5.3.3.8]
- NOS2 (102950049): nitric oxide synthase 2 [K13241; EC 1.14.13.39]
- PMVK (102949325): phosphomevalonate kinase [K13273; EC 2.7.4.2]
- 102951072: peroxiredoxin-1-like [K13279; EC 1.11.1.24]
- PRDX1 (102953941): peroxiredoxin 1 [K13279; EC 1.11.1.24]
- GSTK1 (102950403): glutathione S-transferase kappa 1 [K13299; EC 2.5.1.18]
- PEX16 (102952714): peroxin-16 [K13335]
- PEX3 (102970874): peroxisomal biogenesis factor 3 [K13336]
- PEX19 (102953253): peroxin-19 [K13337]
- PEX1 (102951632): peroxisomal biogenesis factor 1 [K13338; EC 3.6.4.-]
- PEX6 (102953601): peroxisomal biogenesis factor 6 [K13339; EC 3.6.4.-]
- PEX26 (102951227): peroxin-26 [K13340]
- PEX7 (102960024): peroxin-7 [K13341]
- PEX5L (102961821): peroxisomal biogenesis factor 5 like [K13342]
- PEX5 (102971526): peroxisomal biogenesis factor 5 [K13342]
- PEX14 (102954801): peroxisomal biogenesis factor 14 [K13343]
- PEX13 (102956423): peroxin-13 [K13344]
- PEX12 (102962311): peroxisomal biogenesis factor 12 [K13345]
- PEX10 (102950558): peroxisomal biogenesis factor 10 [K13346; EC 2.3.2.27]
- PXMP2 (102963045): peroxisomal membrane protein 2 [K13347]
- MPV17 (102956973): protein Mpv17 [K13348]
- MPV17L2 (102959226): protein Mpv17 [K13348]
- MPV17L (102965702): Mpv17-like protein [K13349]
- PXMP4 (102960667): peroxisomal membrane protein 4 [K13350]
- PEX11A (102962984): peroxin-11A [K13351]
- PEX11B (102962090): peroxin-11B [K13352]
- PEX11G (102966865): peroxin-11C [K13353]
- SLC25A17 (102954158): solute carrier family 25 (peroxisomal adenine nucleotide transporter), member 17 [K13354]
- FAR2 (102964902): fatty acyl-CoA reductase 2 [K13356; EC 1.2.1.84]
- FAR1 (102966354): fatty acyl-CoA reductase 1 [K13356; EC 1.2.1.84]
- NUDT7 (102959941): nudix hydrolase 7 [K17879; EC 3.6.1.77]
